# PI3K-Akt signaling pathway - Petaurus breviceps papuanus (sugar glider)
KEGG pathway pbrv04151
Organism: Petaurus breviceps papuanus (sugar glider) (Eukaryotes > Animals > Mammals > other Metatheria)
Projected from a reference pathway through KEGG orthologs, so not all of it need apply to this organism.
Class: Environmental Information Processing > Signal transduction

Interactions and regulation (reference wiring, genes placed by orthology)
STK11 activates PRKAA1/138164938 [PRKAA]/138165307 [PRKAA].
PRKAA1/138164938 [PRKAA]/138165307 [PRKAA] activates the complex of TSC2 + TSC1.
The complex of TSC2 + TSC1 inhibits RHEB.
RHEB activates the complex of RPTOR + MTOR + MLST8.
The complex of RPTOR + MTOR + MLST8 inhibits EIF4EBP1 by phosphorylation.
EIF4EBP1 inhibits EIF4E1B/EIF4E2/EIF4E.
AMP activates PRKAA1/138164938 [PRKAA]/138165307 [PRKAA].
DDIT4 indirectly activates the complex of TSC2 + TSC1.
MTOR activates RPS6KB1/138161665 [RPS6KB]/138161684 [RPS6KB] by phosphorylation.
RPS6KB1/138161665 [RPS6KB]/138161684 [RPS6KB] activates EIF4B and RPS6 by phosphorylation.
EGF group (EGF, TGFA, EREG, AREG, FGF1, FGF2, FGF16, FGF4, FGF3, FGF9, FGF5, FGF10, FGF8, FGF7, FGF6, FGF22, FGF18, FGF20, FGF17, FGF19, FGF21, FGF23, NGF, BDNF, NTF3, NTF4, INS, IGF1, IGF2, PDGFA, PDGFB, PDGFD, PDGFC, CSF1, KITLG, FLT3LG, VEGFB, PGF, VEGFC, VEGFD, ANGPT1, ANGPT2, ANGPT4, EFNA1, EFNA3, EFNA4, EFNA5, EFNA2, GDNF, NRTN, PSPN) activates EGFR group (EGFR, ERBB2, ERBB3, ERBB4, FGFR1, FGFR2, FGFR3, FGFR4, NGFR, NTRK1, NTRK2, INSR, IGF1R, PDGFRA, PDGFRB, CSF1R, KIT, FLT3, FLT1, FLT4, KDR, MET, TEK, RET, 138167165 [NGFR], 138177215 [FLT1]).
EGFR group activates GRB2 and IRS1.
GRB2 activates SOS2/SOS1.
SOS2/SOS1 activates NRAS.
NRAS activates RAF1 and PIK3CB group (PIK3CB, PIK3CD, PIK3CA, PIK3R2, PIK3R1, 138165020 [PIK3R1_2_3], 138165383 [PIK3R1_2_3]).
RAF1 activates MAP2K1/MAP2K2 by phosphorylation.
MAP2K1/MAP2K2 activates MAPK3/MAPK1 by phosphorylation.
PIK3CB group activates Phosphatidylinositol-3,4,5-trisphosphate.
Phosphatidylinositol-3,4,5-trisphosphate activates PDPK1 and AKT3/AKT2/AKT1.
PDPK1 activates RPS6KB1/138161665 [RPS6KB]/138161684 [RPS6KB], PRKCA, PKN1/PKN2/PKN3, SGK1/SGK2/SGK3 and AKT3/AKT2/AKT1 by phosphorylation.
AKT3/AKT2/AKT1 activates NOS3, CREB1 group (CREB1, ATF2, ATF4, CREB3L4, CREB3L3, CREB3L2, CREB3, CREB3L1, CREB5, ATF6B), IKBKG/CHUK/IKBKB and MDM2/138153099 [MDM2] by phosphorylation.
AKT3/AKT2/AKT1 inhibits RAF1, GSK3B, CDKN1A, CDKN1B, FOXO3, BAD, CASP9, the complex of TSC2 + TSC1 and NR4A1 by phosphorylation.
AKT3/AKT2/AKT1 is linked to BRCA1 (relation type not given).
GSK3B inhibits MYC and CCND1 by phosphorylation.
CDKN1B inhibits the complex of CDK2/CDK4/CDK6 + CCND1 group (CCND1, CCND2, CCND3, CCNE1, CCNE2).
CDKN1A inhibits the complex of CDK2/CDK4/CDK6 + CCND1 group.
BAD inhibits BCL2L1 and BCL2.
FOXO3 induces expression of CDKN1B, RBL2, PCK1/PCK2, G6PC3/G6PC1/G6PC2, FASLG and BCL2L11.
NR4A1 inhibits RXRA and BCL2.
IKBKG/CHUK/IKBKB indirectly activates NFKB1/RELA.
NFKB1/RELA induces expression of BCL2L1 and MYB.
CREB1 group induces expression of BCL2 and MCL1.
MDM2/138153099 [MDM2] inhibits TP53.
IRS1 activates PIK3CB group.
TLR2/TLR4 activates RAC1.
RAC1 activates PIK3CB group.
PPP2CA group (PPP2CA, PPP2CB, PPP2R1B, PPP2R2A, PPP2R2C, PPP2R2D, PPP2R2B, PPP2R3B, PPP2R3C, PPP2R5D, PPP2R5B, PPP2R5E, PPP2R5C, PPP2R5A, 138174801 [PPP2C], 138161883 [PPP2R1]) inhibits AKT3/AKT2/AKT1 by dephosphorylation.
PRL group (PRL, IL2, IL6, IL4, IL7, EPO, CSF3, 138152771 [GH], 138161236 [IFNA], 138161237 [IFNB]) activates the complex of GHR group (GHR, PRLR, OSMR, IL2RA, IL2RB, IL2RG, IL3RA, IL6R, IL4R, IL7R, IFNAR1, IL10RB, EPOR, CSF3R) + JAK2 group (JAK2, JAK3, 138164896 [JAK1], 138165128 [JAK1]).
138156917 [IGH] binds SYK.
SYK activates CD19 by phosphorylation.
The complex of CD19 + PIK3AP1 activates PIK3CB group.
JAK2 group activates PIK3CB group.
VWF group (VWF, THBS1, THBS2, THBS3, COMP, THBS4, LAMC1, LAMB1, LAMA2, LAMA1, FN1, COL1A1, COL1A2, COL2A1, COL4A2, COL4A1, COL4A5, COL4A4, COL4A3, COL9A2, COL9A1, COL9A3, LAMA5, LAMA3, LAMA4, LAMB3, LAMB4, LAMC2, LAMC3, CHAD, SPP1, VTN, TNN, TNR, TNXB, TNC, IBSP) activates the complex of ITGA2B group (ITGA2B, ITGA1, ITGA2, ITGA3, ITGA4, ITGA5, ITGA6, ITGAV, ITGA7, ITGA8, ITGA10, ITGA11, 138158503 [ITGA9]) + ITGB1 group (ITGB1, ITGB3, ITGB4, ITGB5, ITGB6, ITGB7, ITGB8) + PTK2.
PTK2 activates PIK3CB group.
MAGI1/138176033 [AIP1] activates PTEN.
PTEN inhibits Phosphatidylinositol-3,4,5-trisphosphate by dephosphorylation.
The complex of HSP90AB1 group (HSP90AB1, HSP90AA1, HSP90B1, 138152852 [HSP90A], 138165724 [HSP90A]) + CDC37 activates AKT3/AKT2/AKT1.
CRTC2 activates AKT3/AKT2/AKT1 by phosphorylation.
PHLPP2/PHLPP1 inhibits AKT3/AKT2/AKT1 by dephosphorylation.
YWHAQ group (YWHAQ, YWHAB, YWHAZ, YWHAE, YWHAH, YWHAG) inhibits FOXO3 and BAD.
The complex of GNB1 group (GNB1, GNB5, GNG3, GNG4, GNG5, GNG7, GNG8, GNG10, GNG14, GNG12, GNG13, GNGT1, GNGT2, 138158300 [GNG11], 138164873 [GNG12]) + F2R group (F2R, CHRM1, CHRM2, LPAR1, LPAR2, LPAR3, LPAR5, LPAR6, 138153693 [LPAR1], 138141717 [LPAR4]) activates PIK3CG/PIK3R5.
PIK3CG/PIK3R5 activates Phosphatidylinositol-3,4,5-trisphosphate.

Genes
PIK3CB (138142833): phosphatidylinositol-4,5-bisphosphate 3-kinase catalytic subunit alpha/beta/delta [K00922; EC 2.7.1.153]
PIK3CD (138154225): phosphatidylinositol-4,5-bisphosphate 3-kinase catalytic subunit alpha/beta/delta [K00922; EC 2.7.1.153]
PIK3CA (138174464): phosphatidylinositol-4,5-bisphosphate 3-kinase catalytic subunit alpha/beta/delta [K00922; EC 2.7.1.153]
G6PC3 (138143189): glucose-6-phosphatase [K01084; EC 3.1.3.9]
G6PC1 (138145929): glucose-6-phosphatase [K01084; EC 3.1.3.9]
G6PC2 (138155181): glucose-6-phosphatase [K01084; EC 3.1.3.9]
PTEN (138172156): phosphatidylinositol-3,4,5-trisphosphate 3-phosphatase and dual-specificity protein phosphatase PTEN [K01110; EC 3.1.3.16, 3.1.3.48, 3.1.3.67]
PCK1 (138149449): phosphoenolpyruvate carboxykinase (GTP) [K01596; EC 4.1.1.32]
PCK2 (138168914): phosphoenolpyruvate carboxykinase (GTP) [K01596; EC 4.1.1.32]
CDK4 (138155249): (RefSeq) cyclin-dependent kinase 4 isoform X1 [K02089; EC 2.7.11.22]
CDK6 (138159864): (RefSeq) cyclin-dependent kinase 6 [K02091; EC 2.7.11.22]
BAD (138144806): Bcl-2-antagonist of cell death [K02158]
BCL2 (138170732): apoptosis regulator Bcl-2 [K02161]
CDK2 (138154331): (RefSeq) cyclin-dependent kinase 2 isoform X1 [K02206; EC 2.7.11.22]
MCL1 (138162702): myeloid leukemia cell differntiation protein MCL-1 [K02539]
NFKB1 (138165627): nuclear factor NF-kappa-B p105 subunit [K02580]
NGF (138162817): nerve growth factor, beta [K02582]
NGFR (138143169): tumor necrosis factor receptor superfamily member 16 [K02583]
138167165: tumor necrosis factor receptor superfamily member 16 [K02583]
PIK3R2 (138143450): phosphoinositide-3-kinase regulatory subunit alpha/beta/delta [K02649]
138165020: phosphoinositide-3-kinase regulatory subunit alpha/beta/delta [K02649]
138165383: phosphoinositide-3-kinase regulatory subunit alpha/beta/delta [K02649]
PIK3R1 (138167502): phosphoinositide-3-kinase regulatory subunit alpha/beta/delta [K02649]
PRKCA (138152611): (RefSeq) protein kinase C alpha type isoform X1 [K02677; EC 2.7.11.13]
RPS6 (138161114): small ribosomal subunit protein eS6 [K02991]
GSK3B (138147461): (RefSeq) glycogen synthase kinase-3 beta isoform X1 [K03083; EC 2.7.11.26]
SOS2 (138156847): son of sevenless [K03099]
SOS1 (138177423): son of sevenless [K03099]
NTRK1 (138176738): (RefSeq) high affinity nerve growth factor receptor [K03176; EC 2.7.10.1]
EIF4B (138171633): translation initiation factor 4B [K03258]
EIF4E1B (138153451): translation initiation factor 4E [K03259]
EIF4E2 (138162278): translation initiation factor 4E [K03259]
EIF4E (138165879): translation initiation factor 4E [K03259]
PPP2R1B (138155054): serine/threonine-protein phosphatase 2A regulatory subunit A [K03456]
138161883: serine/threonine-protein phosphatase 2A regulatory subunit A [K03456]
VWF (138175631): von Willebrand factor [K03900]
F2R (138167418): coagulation factor II (thrombin) receptor [K03914]
HSP90AB1 (138144537): molecular chaperone HtpG [K04079]
138152852: molecular chaperone HtpG [K04079]
138165724: molecular chaperone HtpG [K04079]
HSP90AA1 (138173705): molecular chaperone HtpG [K04079]
CHRM1 (138144767): muscarinic acetylcholine receptor M1 [K04129]
CHRM2 (138160638): muscarinic acetylcholine receptor M2 [K04130]
LPAR6 (138142584): lysophosphatidic acid receptor 6 [K04273]
138141717: lysophosphatidic acid receptor 4 [K04275]
138153693: lysophosphatidic acid receptor 1 [K04289]
LPAR1 (138160097): lysophosphatidic acid receptor 1 [K04289]
LPAR2 (138157510): lysophosphatidic acid receptor 2 [K04291]
LPAR3 (138166171): lysophosphatidic acid receptor 3 [K04294]
GNG14 (138157430): guanine nucleotide-binding protein G(I)/G(S)/G(O) subunit gamma-12 [K04347]
138164873: guanine nucleotide-binding protein G(I)/G(S)/G(O) subunit gamma-12 [K04347]
GNG12 (138165248): guanine nucleotide-binding protein G(I)/G(S)/G(O) subunit gamma-12 [K04347]
PPP2R2A (138145323): serine/threonine-protein phosphatase 2A regulatory subunit B [K04354]
PPP2R2C (138147565): serine/threonine-protein phosphatase 2A regulatory subunit B [K04354]
PPP2R2D (138172112): serine/threonine-protein phosphatase 2A regulatory subunit B [K04354]
PPP2R2B (138172792): serine/threonine-protein phosphatase 2A regulatory subunit B [K04354]
BDNF (138163791): brain-derived neurotrophic factor [K04355]
NTF3 (138175633): neurotrophin 3 [K04356]
EGF (138170775): epidermal growth factor [K04357]
FGF16 (138141691): fibroblast growth factor [K04358]
FGF4 (138144706): fibroblast growth factor [K04358]
FGF3 (138144733): fibroblast growth factor [K04358]
FGF9 (138155531): fibroblast growth factor [K04358]
FGF5 (138164951): fibroblast growth factor [K04358]
FGF10 (138166852): fibroblast growth factor [K04358]
FGF8 (138168626): fibroblast growth factor [K04358]
FGF7 (138168974): fibroblast growth factor [K04358]
FGF6 (138171929): fibroblast growth factor [K04358]
FGF22 (138172174): fibroblast growth factor [K04358]
FGF18 (138172657): fibroblast growth factor [K04358]
FGF20 (138174521): fibroblast growth factor [K04358]
FGF17 (138176377): fibroblast growth factor [K04358]
PDGFA (138158718): platelet-derived growth factor subunit A [K04359]
NTRK2 (138174816): (RefSeq) BDNF\/NT-3 growth factors receptor isoform X1 [K04360; EC 2.7.10.1]
EGFR (138157940): (RefSeq) epidermal growth factor receptor [K04361; EC 2.7.10.1]
FGFR1 (138152113): (RefSeq) fibroblast growth factor receptor 1 isoform X1 [K04362; EC 2.7.10.1]
PDGFRA (138175015): (RefSeq) platelet-derived growth factor receptor alpha isoform X1 [K04363; EC 2.7.10.1]
GRB2 (138152519): growth factor receptor-bound protein 2 [K04364]
RAF1 (138158036): (RefSeq) RAF proto-oncogene serine\/threonine-protein kinase [K04366; EC 2.7.11.1]
MAP2K1 (138169106): (RefSeq) dual specificity mitogen-activated protein kinase kinase 1 isoform X1 [K04368; EC 2.7.12.2]
MAP2K2 (138160244): (RefSeq) dual specificity mitogen-activated protein kinase kinase 2 isoform X1 [K04369; EC 2.7.12.2]
MAPK3 (138142603): (RefSeq) mitogen-activated protein kinase 3 isoform X1 [K04371; EC 2.7.11.24]
MAPK1 (138171419): (RefSeq) mitogen-activated protein kinase 1 [K04371; EC 2.7.11.24]
ATF4 (138173010): cyclic AMP-dependent transcription factor ATF-4 [K04374]
MYC (138156088): Myc proto-oncogene protein [K04377]
PPP2CA (138164221): serine/threonine-protein phosphatase 2A catalytic subunit [K04382; EC 3.1.3.16]
PPP2CB (138174601): serine/threonine-protein phosphatase 2A catalytic subunit [K04382; EC 3.1.3.16]
138174801: serine/threonine-protein phosphatase 2A catalytic subunit [K04382; EC 3.1.3.16]
FASLG (138144222): tumor necrosis factor ligand superfamily member 6 [K04389]
RAC1 (138158739): Ras-related C3 botulinum toxin substrate 1 [K04392]
CASP9 (138154236): caspase 9 [K04399; EC 3.4.22.62]
JAK2 (138163233): (RefSeq) tyrosine-protein kinase JAK2 isoform X1 [K04447; EC 2.7.10.2]
ATF2 (138146516): cyclic AMP-dependent transcription factor ATF-2 [K04450]
TP53 (138173979): tumor protein p53 [K04451]
AKT3 (138143237): (RefSeq) RAC-gamma serine\/threonine-protein kinase [K04456; EC 2.7.11.1]
AKT2 (138154252): (RefSeq) RAC-beta serine\/threonine-protein kinase [K04456; EC 2.7.11.1]
AKT1 (138173755): (RefSeq) RAC-alpha serine\/threonine-protein kinase isoform X1 [K04456; EC 2.7.11.1]
NR4A1 (138164614): nuclear receptor subfamily 4 group A member 1 [K04465]
CHUK (138148571): (RefSeq) inhibitor of nuclear factor kappa-B kinase subunit alpha isoform X1 [K04467; EC 2.7.11.10]
CCND1 (138144947): G1/S-specific cyclin-D1 [K04503]
INS (138176514): insulin [K04526]
INSR (138164361): (RefSeq) insulin receptor isoform X1 [K04527; EC 2.7.10.1]
GNB1 (138154634): guanine nucleotide-binding protein G(I)/G(S)/G(T) subunit beta-1 [K04536]
GNB5 (138169004): guanine nucleotide-binding protein subunit beta-5 [K04539]
GNG3 (138144681): guanine nucleotide-binding protein G(I)/G(S)/G(O) subunit gamma-3 [K04540]
GNG4 (138143601): guanine nucleotide-binding protein G(I)/G(S)/G(O) subunit gamma-4 [K04541]
GNG5 (138166177): guanine nucleotide-binding protein G(I)/G(S)/G(O) subunit gamma-5 [K04542]
GNG7 (138152994): guanine nucleotide-binding protein G(I)/G(S)/G(O) subunit gamma-7 [K04543]
GNG8 (138161974): guanine nucleotide-binding protein G(I)/G(S)/G(O) subunit gamma-8 [K04544]
GNG10 (138158949): guanine nucleotide-binding protein G(I)/G(S)/G(O) subunit gamma-10 [K04545]
138158300: guanine nucleotide-binding protein G(I)/G(S)/G(O) subunit gamma-11 [K04546]
GNG13 (138177362): guanine nucleotide-binding protein G(I)/G(S)/G(O) subunit gamma-13 [K04547]
GNGT1 (138158487): guanine nucleotide-binding protein G(T) subunit gamma-T1 [K04548]
GNGT2 (138143162): guanine nucleotide-binding protein G(I)/G(S)/G(O) subunit gamma-T2 [K04549]
BCL2L1 (138150445): Bcl-2-like 1 (apoptosis regulator Bcl-X) [K04570]
THBS2 (138147830): thrombospondin 2/3/4/5 [K04659]
THBS3 (138153810): thrombospondin 2/3/4/5 [K04659]
COMP (138154215): thrombospondin 2/3/4/5 [K04659]
THBS4 (138167446): thrombospondin 2/3/4/5 [K04659]
RPS6KB1 (138153771): (RefSeq) ribosomal protein S6 kinase beta-1 isoform X1 [K04688; EC 2.7.11.1]
138161665: ribosomal protein S6 kinase beta-2 [K04688; EC 2.7.11.1]
138161684: ribosomal protein S6 kinase beta-2 [K04688; EC 2.7.11.1]
RELA (138144857): transcription factor p65 [K04735]
IL3RA (138149695): interleukin 3 receptor alpha [K04737]
IL6R (138153681): interleukin 6 receptor [K05055]
OSMR (138167388): oncostatin M receptor [K05057]
CSF3R (138146213): granulocyte colony-stimulating factor receptor [K05061]
IL2RA (138165877): interleukin 2 receptor alpha [K05068]
IL2RB (138156712): interleukin 2 receptor beta [K05069]
IL2RG (138177811): interleukin 2 receptor gamma [K05070]
IL4R (138143010): interleukin 4 receptor [K05071]
IL7R (138167370): interleukin 7 receptor [K05072]
EPOR (138157570): erythropoietin receptor [K05079]
GHR (138167410): growth hormone receptor [K05080]
PRLR (138167366): prolactin receptor [K05081]
ERBB2 (138150811): (RefSeq) receptor tyrosine-protein kinase erbB-2 [K05083; EC 2.7.10.1]
ERBB3 (138154367): (RefSeq) receptor tyrosine-protein kinase erbB-3 isoform X1 [K05084; EC 2.7.10.1]
ERBB4 (138151668): (RefSeq) receptor tyrosine-protein kinase erbB-4 [K05085; EC 2.7.10.1]
IGF1R (138169220): (RefSeq) insulin-like growth factor 1 receptor [K05087; EC 2.7.10.1]
PDGFRB (138172874): (RefSeq) platelet-derived growth factor receptor beta [K05089; EC 2.7.10.1]
CSF1R (138172778): (RefSeq) macrophage colony-stimulating factor 1 receptor [K05090; EC 2.7.10.1]
KIT (138175016): (RefSeq) mast\/stem cell growth factor receptor Kit isoform X1 [K05091; EC 2.7.10.1]
FLT3 (138154692): (RefSeq) receptor-type tyrosine-protein kinase FLT3 isoform X1 [K05092; EC 2.7.10.1]
FGFR2 (138169564): (RefSeq) fibroblast growth factor receptor 2 isoform X1 [K05093; EC 2.7.10.1]
FGFR3 (138148491): (RefSeq) fibroblast growth factor receptor 3 isoform X1 [K05094; EC 2.7.10.1]
FGFR4 (138153574): (RefSeq) fibroblast growth factor receptor 4 isoform X1 [K05095; EC 2.7.10.1]
FLT1 (138155206): (RefSeq) vascular endothelial growth factor receptor 1 [K05096; EC 2.7.10.1]
138177215: vascular endothelial growth factor receptor kdr-like isoform X1 [K05096; EC 2.7.10.1]
FLT4 (138153564): (RefSeq) vascular endothelial growth factor receptor 3 [K05097; EC 2.7.10.1]
KDR (138175017): (RefSeq) vascular endothelial growth factor receptor 2 isoform X1 [K05098; EC 2.7.10.1]
MET (138176289): (RefSeq) hepatocyte growth factor receptor [K05099; EC 2.7.10.1]
TEK (138162908): (RefSeq) angiopoietin-1 receptor [K05121; EC 2.7.10.1]
RET (138146448): (RefSeq) LOW QUALITY PROTEIN: proto-oncogene tyrosine-protein kinase receptor Ret [K05126; EC 2.7.10.1]
IFNAR1 (138151444): interferon receptor 1 [K05130]
IL10RB (138151443): interferon receptor 2 [K05131]
IL6 (138161797): interleukin 6 [K05405]
138161236: interferon tau-2-like [K05414]
138161237: interferon beta-like [K05415]
CSF3 (138150745): granulocyte colony-stimulating factor [K05423]
IL2 (138174507): interleukin 2 [K05429]
IL4 (138173679): interleukin 4 [K05430]
IL7 (138170676): interleukin 7 [K05431]
EPO (138142154): erythropoietin [K05437]
138152771: growth hormone [K05438]
PRL (138166479): prolactin [K05439]
VEGFC (138167677): vascular endothelial growth factor C/D [K05449]
VEGFD (138171224): vascular endothelial growth factor C/D [K05449]
PDGFD (138155340): platelet derived growth factor C/D [K05450]
PDGFC (138175195): platelet derived growth factor C/D [K05450]
GDNF (138167385): glial cell derived neurotrophic factor [K05452]
CSF1 (138162893): macrophage colony-stimulating factor 1 [K05453]
FLT3LG (138173334): fms-related tyrosine kinase 3 ligand [K05454]
IGF1 (138166749): insulin-like growth factor 1 [K05459]
KITLG (138166669): KIT ligand [K05461]
EFNA1 (138153800): ephrin-A [K05462]
EFNA3 (138153805): ephrin-A [K05462]
EFNA4 (138159664): ephrin-A [K05462]
EFNA5 (138161325): ephrin-A [K05462]
EFNA2 (138172298): ephrin-A [K05462]
ANGPT1 (138155647): angiopoietin 1 [K05465]
ANGPT2 (138144112): angiopoietin 2 [K05466]
ANGPT4 (138150427): angiopoietin 4 [K05467]
138176033: membrane-associated guanylate kinase, WW and PDZ domain-containing protein 2-like [K05629]
MAGI1 (138158151): atrophin-1 interacting protein 3 (BAI1-associated protein 1) [K05631]
LAMC1 (138150982): laminin, gamma 1 [K05635]
LAMB1 (138176255): laminin, beta 1 [K05636]
LAMA2 (138153300): laminin, alpha 1/2 [K05637]
LAMA1 (138170386): laminin, alpha 1/2 [K05637]
FN1 (138151655): fibronectin 1 [K05717]
ITGB1 (138159995): integrin beta 1 [K05719]
PTK2 (138155932): (RefSeq) focal adhesion kinase 1 isoform X1 [K05725; EC 2.7.10.2]
SYK (138160624): (RefSeq) tyrosine-protein kinase SYK isoform X1 [K05855; EC 2.7.10.2]
CREB1 (138151693): cyclic AMP-responsive element-binding protein 1 [K05870]
PKN1 (138157373): (RefSeq) serine\/threonine-protein kinase N1 isoform X1 [K06071; EC 2.7.11.13]
COL1A1 (138143181): collagen type I alpha [K06236]
COL1A2 (138166036): collagen type I alpha [K06236]
COL4A2 (138165774): collagen type IV alpha [K06237]
COL4A1 (138165775): collagen type IV alpha [K06237]
COL4A5 (138170965): collagen type IV alpha [K06237]
COL4A4 (138174349): collagen type IV alpha [K06237]
COL4A3 (138174351): collagen type IV alpha [K06237]
LAMA5 (138149487): laminin, alpha 3/5 [K06240]
LAMA3 (138170457): laminin, alpha 3/5 [K06240]
LAMA4 (138152932): laminin, alpha 4 [K06241]
LAMB3 (138151255): laminin, beta 3 [K06244]
LAMB4 (138176258): laminin, beta 4 [K06245]
LAMC2 (138150983): laminin, gamma 2 [K06246]
LAMC3 (138147106): laminin, gamma 3 [K06247]
CHAD (138145895): chondroadherin [K06248]
SPP1 (138165414): secreted phosphoprotein 1 [K06250]
VTN (138162547): vitronectin [K06251]
TNN (138144148): tenascin [K06252]
TNR (138144195): tenascin [K06252]
TNXB (138150005): tenascin [K06252]
TNC (138150404): tenascin [K06252]
IBSP (138169573): integrin binding sialoprotein [K06253]
PDPK1 (138176766): (RefSeq) 3-phosphoinositide-dependent protein kinase 1 [K06276; EC 2.7.11.1]
CD19 (138143875): B-lymphocyte antigen CD19 [K06465]
ITGA2B (138152399): integrin alpha 2B [K06476]
ITGA1 (138166837): integrin alpha 1 [K06480]
ITGA2 (138166833): integrin alpha 2 [K06481]
ITGA3 (138143179): integrin alpha 3 [K06482]
ITGA4 (138146561): integrin alpha 4 [K06483]
ITGA5 (138171677): integrin alpha 5 [K06484]
ITGA6 (138155058): integrin alpha 6 [K06485]
ITGAV (138143309): integrin alpha V [K06487]
ITGB3 (138152439): integrin beta 3 [K06493]
ITGB4 (138152507): integrin beta 4 [K06525]
ITGA7 (138156064): integrin alpha 7 [K06583]
ITGA8 (138159907): integrin alpha 8 [K06584]
138158503: integrin alpha 9 [K06585]
ITGA10 (138162753): integrin alpha 10 [K06586]
ITGA11 (138169084): integrin alpha 11 [K06587]
ITGB5 (138143722): integrin beta 5 [K06588]
ITGB6 (138155038): integrin beta 6 [K06589]
ITGB7 (138171635): integrin beta 7 [K06590]
ITGB8 (138161805): integrin beta 8 [K06591]
CDKN1B (138171949): cyclin-dependent kinase inhibitor 1B [K06624]
CDKN1A (138150135): cyclin-dependent kinase inhibitor 1A [K06625]
CCNE1 (138157104): G1/S-specific cyclin-E1 [K06626]
CCNE2 (138160099): G1/S-specific cyclin-E1 [K06626]
YWHAE (138162488): 14-3-3 protein epsilon [K06630]
138153099: E3 ubiquitin-protein ligase Mdm2 [K06643; EC 2.3.2.27]
MDM2 (138155852): E3 ubiquitin-protein ligase Mdm2 [K06643; EC 2.3.2.27]
138156917: immunoglobulin heavy chain [K06856]
138164938: 5'-AMP-activated protein kinase catalytic subunit alpha-2 isoform X1 [K07198; EC 2.7.11.31]
138165307: 5'-AMP-activated protein kinase catalytic subunit alpha-2-like [K07198; EC 2.7.11.31]
PRKAA1 (138167395): (RefSeq) 5'-AMP-activated protein kinase catalytic subunit alpha-1 isoform X1 [K07198; EC 2.7.11.31]
MTOR (138154328): (RefSeq) serine\/threonine-protein kinase mTOR [K07203; EC 2.7.11.1]
RPTOR (138142955): regulatory associated protein of mTOR [K07204]
EIF4EBP1 (138152124): eukaryotic translation initiation factor 4E binding protein 1 [K07205]
TSC1 (138147088): tuberous sclerosis 1 [K07206]
TSC2 (138141944): tuberous sclerosis 2 [K07207]
RHEB (138158642): Ras homolog enriched in brain [K07208]
IKBKB (138152084): (RefSeq) inhibitor of nuclear factor kappa-B kinase subunit beta isoform X1 [K07209; EC 2.7.11.10]
IKBKG (138142668): (RefSeq) NF-kappa-B essential modulator isoform X1 [K07210]
STK11 (138172308): (RefSeq) serine\/threonine-protein kinase STK11 isoform X1 [K07298; EC 2.7.11.1]
NRAS (138162824): GTPase NRas [K07828]
COL9A2 (138146283): collagen type IX alpha [K08131]
COL9A1 (138148106): collagen type IX alpha [K08131]
COL9A3 (138149498): collagen type IX alpha [K08131]
MLST8 (138142123): target of rapamycin complex subunit LST8 [K08266]
DDIT4 (138148433): DNA-damage-inducible transcript 4 [K08270]
LPAR5 (138171997): lysophosphatidic acid receptor 5 [K08390]
RXRA (138147059): retinoid X receptor alpha [K08524]
TGFA (138146801): transforming growth factor, alpha [K08774]
CREB5 (138161749): cyclic AMP-responsive element-binding protein 5 [K09047]
CREB3L4 (138153782): cyclic AMP-responsive element-binding protein 3 [K09048]
CREB3L3 (138160152): cyclic AMP-responsive element-binding protein 3 [K09048]
CREB3L2 (138160382): cyclic AMP-responsive element-binding protein 3 [K09048]
CREB3 (138162024): cyclic AMP-responsive element-binding protein 3 [K09048]
CREB3L1 (138163876): cyclic AMP-responsive element-binding protein 3 [K09048]
ATF6B (138150008): cyclic AMP-dependent transcription factor ATF-6 beta [K09049]
FOXO3 (138152977): forkhead box protein O3 [K09408]
MYB (138153129): transcriptional activator Myb [K09420]
HSP90B1 (138169823): heat shock protein 90kDa beta [K09487]
CDC37 (138157482): cell division cycle protein 37 [K09554]
AREG (138164201): amphiregulin [K09782]
EREG (138169072): epiregulin [K09784]
CCND2 (138171922): G1/S-specific cyclin-D2 [K10151]
CCND3 (138177232): G1/S-specific cyclin-D3 [K10152]
TLR2 (138175169): toll-like receptor 2 [K10159]
TLR4 (138150398): toll-like receptor 4 [K10160]
BRCA1 (138145918): breast cancer type 1 susceptibility protein [K10605; EC 2.3.2.27]
138164896: tyrosine-protein kinase JAK1-like isoform X1 [K11217; EC 2.7.10.2]
138165128: tyrosine-protein kinase JAK1-like [K11217; EC 2.7.10.2]
JAK3 (138174549): (RefSeq) tyrosine-protein kinase JAK3 [K11218; EC 2.7.10.2]
PPP2R3B (138149704): serine/threonine-protein phosphatase 2A regulatory subunit B'' [K11583]
PPP2R3C (138156804): serine/threonine-protein phosphatase 2A regulatory subunit B'' [K11583]
PPP2R5D (138144580): serine/threonine-protein phosphatase 2A regulatory subunit B' [K11584]
PPP2R5B (138144715): serine/threonine-protein phosphatase 2A regulatory subunit B' [K11584]
PPP2R5E (138164328): serine/threonine-protein phosphatase 2A regulatory subunit B' [K11584]
PPP2R5C (138174051): serine/threonine-protein phosphatase 2A regulatory subunit B' [K11584]
PPP2R5A (138177543): serine/threonine-protein phosphatase 2A regulatory subunit B' [K11584]
PIK3AP1 (138145508): phosphoinositide 3-kinase adapter protein 1 [K12230]
NTF4 (138173400): neurotrophin 4 [K12457]
NOS3 (138157925): nitric-oxide synthase, endothelial [K13242; EC 1.14.13.39]
SGK1 (138153201): (RefSeq) serine\/threonine-protein kinase Sgk1 isoform X1 [K13302; EC 2.7.11.1]
SGK2 (138153470): (RefSeq) serine\/threonine-protein kinase Sgk2 [K13303; EC 2.7.11.1]
SGK3 (138170610): (RefSeq) serine\/threonine-protein kinase Sgk3 isoform X1 [K13304; EC 2.7.11.1]
IGF2 (138176515): insulin-like growth factor 2 [K13769]
IRS1 (138174346): insulin receptor substrate 1 [K16172]
YWHAQ (138143557): 14-3-3 protein beta/theta/zeta [K16197]
YWHAB (138149026): 14-3-3 protein beta/theta/zeta [K16197]
YWHAZ (138156082): 14-3-3 protein beta/theta/zeta [K16197]
YWHAH (138156475): 14-3-3 protein gamma/eta [K16198]
YWHAG (138162355): 14-3-3 protein gamma/eta [K16198]
RBL2 (138157052): retinoblastoma-like protein 2 [K16332]
CRTC2 (138153819): CREB-regulated transcription coactivator 2 [K16333]
PHLPP2 (138160873): PH domain and leucine-rich repeat-containing protein phosphatase [K16340; EC 3.1.3.16]
PHLPP1 (138170734): PH domain and leucine-rich repeat-containing protein phosphatase [K16340; EC 3.1.3.16]
BCL2L11 (138151966): Bcl-2-like protein 11 [K16341]
THBS1 (138175374): thrombospondin 1 [K16857]
VEGFB (138144798): vascular endothelial growth factor B [K16858]
PGF (138164422): placenta growth factor [K16859]
PDGFB (138173002): platelet-derived growth factor subunit B [K17386]
FGF1 (138172811): fibroblast growth factor 1 [K18496]
FGF2 (138174562): fibroblast growth factor 2 [K18497]
COL2A1 (138164612): collagen type II alpha [K19719]
PIK3CG (138176242): phosphatidylinositol-4,5-bisphosphate 3-kinase catalytic subunit gamma [K21289; EC 2.7.1.153]
PIK3R5 (138149894): phosphoinositide-3-kinase regulatory subunit 5/6 [K21290]
FGF23 (138171869): fibroblast growth factor 23 [K22428]
FGF21 (138173370): fibroblast growth factor 21 [K22429]
FGF19 (138144705): fibroblast growth factor 19 [K22603]
PKN2 (138166143): (RefSeq) serine\/threonine-protein kinase N2 isoform X1 [K23691; EC 2.7.11.13]
PKN3 (138147154): (RefSeq) serine\/threonine-protein kinase N3 isoform X1 [K23692; EC 2.7.11.13]
NRTN (138157550): neurturin [K25414]
PSPN (138157350): persephin [K25416]
